Organism: Cochlearius cochlearius. Proteins placed by automatic annotation (unreviewed entries).

Member: NADP-retinol dehydrogenase (EC 1.1.1.300). Genes: Rdh10 (COCCOC_R03981, A0A7K8PFX5)
  all-trans-retinol + NADP(+) = all-trans-retinal + NADPH + H(+) [RHEA:25033]

Pathway: retinol metabolism (cofactor metabolism) in Cochlearius cochlearius.
